Lipid metabolism > fatty acid biosynthesis > endoplasmic reticulum-localized fatty acid elongase (FAE) system > fatty acid elongation complex > condensing enzyme activities > 3-ketoacyl-CoA synthase (KCS)
Brassica rapa, MapMan bin assignment (PLAZA 5.0)

Identifier: 5.1.6.1.4.1
Parent bin: Lipid metabolism > fatty acid biosynthesis > endoplasmic reticulum-localized fatty acid elongase (FAE) system > fatty acid elongation complex > condensing enzyme activities

Genes assigned to this bin (32):
BraA02t06768Z, BraA09t36734Z, BraA02t06578Z, BraA03t13705Z, BraA07t28246Z, BraA01t00407Z, BraA08t33641Z, BraA07t29620Z, BraA03t13974Z, BraA07t30828Z, BraA06t23697Z, BraA04t17739Z, BraA07t30720Z, BraA06t27641Z, BraA10t42353Z, BraA07t28334Z, BraA09t40937Z, BraA10t45203Z, BraA09t42231Z, BraA03t15354Z, BraA04t17608Z, BraA02t04816Z, BraA10t45167Z, BraA09t39443Z, BraA06t24668Z,
BraA09t41315Z, BraA10t42532Z, BraA05t19107Z, BraA08t33642Z, BraA02t07837Z, BraA08t35451Z, BraA02t08769Z
